EMBL GEMs Acidovorax radicis N35: Nucleotide Salvage Pathway
Organism: Acidovorax radicis N35
100 reactions and 72 genes.
The model file names no subsystems; reactions are grouped by the subsystem or pathway that their identifiers have in BiGG, VMH, KEGG or MetaCyc, so a group may be only a fragment of its pathway.

1. 2',3'-cyclic-nucleotide phosphodiesterase (UMP) (periplasm), EC 3.1.4.16
   2',3'-Cyclic UMP + H2O -> 3'-UMP + H+  (periplasm)
   Genes: WP_050812535.1

2. 3'-nucleotidase (UMP) (periplasm), EC 3.1.3.6
   3'-UMP + H2O -> Phosphate + Uridine  (periplasm)
   Genes: WP_050812535.1

3. 2',3'-cyclic-nucleotide phosphodiesterase (CMP) (periplasm), EC 3.1.4.16
   2',3'-Cyclic CMP + H2O -> 3'-cmp + H+  (periplasm)
   Genes: WP_050812535.1

4. 3'-nucleotidase (CMP) (periplasm), EC 3.1.3.6
   3'-cmp + H2O -> Cytidine + Phosphate  (periplasm)
   Genes: WP_050812535.1

5. 2',3'-cyclic-nucleotide phosphodiesterase (AMP) (periplasm), EC 3.1.4.16
   2',3'-Cyclic AMP + H2O -> 3'-AMP + H+  (periplasm)
   Genes: WP_050812535.1

6. 3'-nucleotidase (AMP) (periplasm), EC 3.1.3.6
   3'-AMP + H2O -> Adenosine + Phosphate  (periplasm)
   Genes: WP_050812535.1

7. 2',3'-cyclic-nucleotide phosphodiesterase (GMP) (periplasm), EC 3.1.4.16
   2',3'-Cyclic GMP + H2O -> 3'-GMP + H+  (periplasm)
   Genes: WP_050812535.1

8. 3'-nucleotidase (GMP) (periplasm), EC 3.1.3.6
   3'-GMP + H2O -> Guanosine + Phosphate  (periplasm)
   Genes: WP_050812535.1

9. Adenylate kinase, EC 2.7.4.3
   AMP + ATP <-> 2 ADP  (cytosol)
   Genes: WP_010458805.1

10. Adentylate kinase (GTP), EC 2.7.4.4
   AMP + GTP <-> ADP + GDP  (cytosol)
   Genes: WP_010458805.1

11. Adenylate cyclase, EC 4.6.1.1
   ATP -> CAMP + Diphosphate  (cytosol)
   Genes: WP_029414147.1 or (WP_010461758.1 and WP_010464370.1)

12. 3',5'-cyclic-nucleotide phosphodiesterase, EC 3.1.4.53
   CAMP + H2O -> AMP + H+  (cytosol)
   Genes: WP_010461737.1

13. ADPribose diphosphatase, EC 3.6.1.13
   ADPribose + H2O -> AMP + 2 H+ + Alpha-D-Ribose 5-phosphate  (cytosol)
   Genes: WP_010458934.1 or WP_010462167.1

14. AMP nucleosidase, EC 3.2.2.4
   AMP + H2O -> Adenine + Alpha-D-Ribose 5-phosphate  (cytosol)
   Genes: WP_010462791.1

15. Adenine phosphoribosyltransferase, EC 2.4.2.8
   Adenine + 5-Phospho-alpha-D-ribose 1-diphosphate -> AMP + Diphosphate  (cytosol)
   Genes: WP_010464886.1

16. Ap4A synthetase, EC 2.7.7
   2 ATP + H+ -> P1,P4-Bis(5'-adenosyl) tetraphosphate + Diphosphate  (cytosol)
   Genes: WP_010463763.1

17. Ap4A hydrolase, EC 3.6.1.41
   P1,P4-Bis(5'-adenosyl) tetraphosphate + H2O -> 2 ADP + 2 H+  (cytosol)
   Genes: WP_010461598.1

18. ATP amine hydrolysis (spontaneous), EC 3.5.4.18
   ATP + H+ + H2O -> ITP + Ammonium  (cytosol)
   Genes: none (spontaneous)

19. Adentylate kinase (ITP)
   AMP + ITP <-> ADP + IDP  (cytosol)
   Genes: WP_010458805.1

20. Nucleoside-triphosphatase (ITP), EC 3.6.1.5
   H2O + ITP -> H+ + IDP + Phosphate  (cytosol)
   Genes: WP_010463515.1

21. Nucleoside triphosphate pyrophosphorylase (itp), EC 3.6.1.8
   H2O + ITP -> H+ + IMP + Diphosphate  (cytosol)
   Genes: WP_010461841.1

22. 5'-nucleotidase (IMP), EC 3.1.3.5
   H2O + IMP -> Inosine + Phosphate  (cytosol)
   Genes: WP_010464148.1

23. Insosine kinase, EC 2.7.1.73
   ATP + Inosine -> ADP + H+ + IMP  (cytosol)

24. Cytosine deaminase, EC 3.5.4.1
   Cytosine + H+ + H2O -> Ammonium + Uracil  (cytosol)
   Genes: WP_010458714.1 or WP_010461209.1

25. Deoxyuridine phosphorylase, EC 2.4.2.4
   Deoxyuridine + Phosphate <-> 2-Deoxy-D-ribose 1-phosphate + Uracil  (cytosol)
   Genes: WP_010458326.1

26. Purine-nucleoside phosphorylase (Deoxyinosine), EC 2.4.2.4
   Deoxyinosine + Phosphate <-> 2-Deoxy-D-ribose 1-phosphate + Hypoxanthine  (cytosol)

27. Thymidine phosphorylase, EC 2.4.2.4
   Phosphate + Thymidine <-> 2-Deoxy-D-ribose 1-phosphate + Thymine  (cytosol)
   Genes: WP_010458326.1

28. Hypoxanthine dehydrogenase, EC 1.17.1.4
   H2O + Hypoxanthine + NAD+ -> H+ + NADH + Xanthine  (cytosol)
   Genes: WP_010460783.1 or WP_010461796.1 or WP_029413362.1 or (WP_010461666.1 and WP_081474601.1)

29. Xanthine dehydrogenase, EC 1.17.1.4
   H2O + NAD+ + Xanthine -> H+ + NADH + Urate  (cytosol)
   Genes: WP_010460783.1 or WP_010461796.1 or WP_029413362.1 or (WP_010461666.1 and WP_081474601.1)

30. Xanthine phosphoribosyltransferase, EC 2.4.2.8
   5-Phospho-alpha-D-ribose 1-diphosphate + Xanthine -> Diphosphate + Xanthosine 5'-phosphate  (cytosol)
   Genes: WP_010464186.1

31. 5'-nucleotidase (XMP), EC 3.1.3.5
   H2O + Xanthosine 5'-phosphate -> Phosphate + Xanthosine  (cytosol)
   Genes: WP_010464148.1 or WP_050812535.1

32. Hypoxanthine phosphoribosyltransferase (Hypoxanthine), EC 2.4.2.8
   Hypoxanthine + 5-Phospho-alpha-D-ribose 1-diphosphate -> IMP + Diphosphate  (cytosol)
   Genes: WP_010464186.1

33. Uracil phosphoribosyltransferase, EC 2.4.2.9
   5-Phospho-alpha-D-ribose 1-diphosphate + Uracil -> Diphosphate + UMP  (cytosol)
   Genes: WP_010458732.1 or WP_010459505.1

34. 5'-nucleotidase (UMP), EC 3.1.3.5
   H2O + UMP -> Phosphate + Uridine  (cytosol)
   Genes: WP_010460526.1 or WP_010464148.1 or WP_050812535.1

35. Uridine kinase (GTP:Uridine), EC 2.7.1.48
   GTP + Uridine -> GDP + H+ + UMP  (cytosol)

36. UMP kinase, EC 2.7.4.4
   ATP + UMP <-> ADP + UDP  (cytosol)
   Genes: WP_010457839.1

37. Diguanylate cyclase
   2 GTP -> 2 Diphosphate + Cyclic diguanosine monophosphate  (cytosol)
   Genes: WP_010457881.1 or WP_010458550.1 or WP_010458961.1 or WP_010459159.1 or WP_010459603.1 or WP_010459790.1 or WP_010460760.1 or WP_010460946.1 or WP_010461668.1 or WP_010462331.1 or WP_010462334.1 or WP_010463524.1 or WP_010463596.1 or WP_010463669.1 or WP_010463761.1 or WP_010465583.1 or WP_010466233.1 or WP_010466627.1 or WP_029412971.1 or WP_035198023.1 or WP_081474635.1

38. GTP amine hydrolysis (spontaneous)
   GTP + H+ + H2O -> Ammonium + XTP  (cytosol)
   Genes: none (spontaneous)

39. Nucleoside triphosphate pyrophosphorylase (xtp), EC 3.6.1.66
   H2O + XTP -> H+ + Diphosphate + Xanthosine 5'-phosphate  (cytosol)
   Genes: WP_010461841.1

40. Guanylate cyclase, EC 4.6.1.2
   GTP -> 3',5'-Cyclic GMP + Diphosphate  (cytosol)
   Genes: WP_029414147.1

41. 3',5'-cyclic-nucleotide phosphodiesterase, EC 3.1.4.35
   3',5'-Cyclic GMP + H2O -> GMP + H+  (cytosol)
   Genes: WP_010461737.1

42. Guanylate kinase (GMP:ATP), EC 2.7.4.8
   ATP + GMP <-> ADP + GDP  (cytosol)
   Genes: WP_010461851.1

43. 5'-nucleotidase (GMP), EC 3.1.3.5
   GMP + H2O -> Guanosine + Phosphate  (cytosol)
   Genes: WP_010464148.1 or WP_050812535.1

44. Guanine deaminase, EC 3.5.4.3
   Guanine + H+ + H2O -> Ammonium + Xanthine  (cytosol)
   Genes: WP_010461638.1 or WP_010461735.1

45. Guanine phosphoribosyltransferase, EC 2.4.2.8
   Guanine + 5-Phospho-alpha-D-ribose 1-diphosphate -> GMP + Diphosphate  (cytosol)
   Genes: WP_010464186.1

46. Linear diguanylate phosphodiesterase
   H2O + 5-Phosphoguanylyl(3->5)guanosine -> 2 GMP + H+  (cytosol)

47. Nucleoside-diphosphate kinase (ATP:GDP), EC 2.7.4.6
   ATP + GDP <-> ADP + GTP  (cytosol)
   Genes: WP_010458805.1 or WP_010464162.1

48. Nucleoside-diphosphate kinase (ATP:UDP), EC 2.7.4.6
   ATP + UDP <-> ADP + UTP  (cytosol)
   Genes: WP_010458805.1 or WP_010464162.1

49. Ribonucleoside triphosphate reductase  UTP, EC 1.17.4.2
   Reduced thioredoxin + UTP -> DUTP + H2O + Oxidized thioredoxin  (cytosol)
   Genes: WP_085940292.1

50. DUTP diphosphatase, EC 3.6.1.23
   DUTP + H2O -> DUMP + H+ + Diphosphate  (cytosol)
   Genes: WP_010464008.1

51. 5'-nucleotidase (dUMP), EC 3.1.3.89
   DUMP + H2O -> Deoxyuridine + Phosphate  (cytosol)
   Genes: WP_010460526.1 or WP_010464148.1 or WP_050812535.1

52. Deoxyuridine kinase (ATP:Deoxyuridine), EC 2.7.1.21
   ATP + Deoxyuridine -> ADP + DUMP + H+  (cytosol)

53. Thymidylate synthase, EC 2.1.1.45
   DUMP + 5,10-Methylenetetrahydrofolate -> 7,8-Dihydrofolate + DTMP  (cytosol)
   Genes: WP_010457760.1 or WP_010465068.1

54. DTMP kinase, EC 2.7.4.9
   ATP + DTMP <-> ADP + DTDP  (cytosol)
   Genes: WP_010465541.1

55. Nucleoside-diphosphate kinase (ATP:dTDP), EC 2.7.4.6
   ATP + DTDP <-> ADP + DTTP  (cytosol)
   Genes: WP_010458805.1 or WP_010464162.1

56. 5'-nucleotidase (dTMP), EC 3.1.3.89
   DTMP + H2O -> Phosphate + Thymidine  (cytosol)
   Genes: WP_010460526.1 or WP_010464148.1 or WP_050812535.1

57. Uridylate kinase (dUMP), EC 2.7.4.9
   ATP + DUMP <-> ADP + DUDP  (cytosol)
   Genes: WP_010457839.1 or WP_010465541.1

58. Nucleoside-diphosphate kinase (ATP:dUDP), EC 2.7.4.6
   ATP + DUDP <-> ADP + DUTP  (cytosol)
   Genes: WP_010458805.1 or WP_010464162.1

59. Nicotinate-nucleotide adenylyltransferase, EC 2.7.7.18
   ATP + H+ + Nicotinate D-ribonucleotide <-> Deamino-NAD+ + Diphosphate  (cytosol)
   Genes: WP_010462177.1

60. 5'-nucleotidase (XMP), EC 3.1.3.5
   H2O + Xanthosine 5'-phosphate -> Phosphate + Xanthosine  (periplasm)
   Genes: WP_010457808.1

61. 5'-nucleotidase (IMP), EC 3.1.3.5
   H2O + IMP -> Inosine + Phosphate  (periplasm)
   Genes: WP_010457808.1

62. 5'-nucleotidase (dIMP)
   DIMP + H2O -> Deoxyinosine + Phosphate  (cytosol)
   Genes: WP_010464148.1

63. 5'-nucleotidase (UMP), EC 3.1.3.5
   H2O + UMP -> Phosphate + Uridine  (periplasm)
   Genes: WP_010457808.1

64. 5'-nucleotidase (dCMP), EC 3.1.3.89
   DCMP + H2O -> Deoxycytidine + Phosphate  (periplasm)
   Genes: WP_010457808.1

65. 5'-nucleotidase (CMP), EC 3.1.3.91
   CMP + H2O -> Cytidine + Phosphate  (cytosol)
   Genes: WP_010464148.1 or WP_050812535.1

66. 5'-nucleotidase (CMP), EC 3.1.3.91
   CMP + H2O -> Cytidine + Phosphate  (periplasm)
   Genes: WP_010457808.1

67. 5'-nucleotidase (dTMP), EC 3.1.3.89
   DTMP + H2O -> Phosphate + Thymidine  (periplasm)
   Genes: WP_010457808.1

68. 5'-nucleotidase (dAMP), EC 3.1.3.89
   DAMP + H2O -> Deoxyadenosine + Phosphate  (periplasm)
   Genes: WP_010457808.1

69. 5'-nucleotidase (AMP), EC 3.1.3.5
   AMP + H2O -> Adenosine + Phosphate  (cytosol)
   Genes: WP_010464148.1 or WP_050812535.1

70. Adenosine deaminase, EC 3.5.4.4
   Adenosine + H+ + H2O -> Inosine + Ammonium  (cytosol)
   Genes: WP_010461646.1

71. Adenosine kinase, EC 2.7.1.74
   Adenosine + ATP -> ADP + AMP + H+  (cytosol)
   Genes: WP_010458805.1 or WP_010466449.1

72. 5'-nucleotidase (AMP), EC 3.1.3.5
   AMP + H2O -> Adenosine + Phosphate  (periplasm)
   Genes: WP_010457808.1

73. 5'-nucleotidase (dGMP), EC 3.1.3.89
   DGMP + H2O -> Deoxyguanosine + Phosphate  (periplasm)
   Genes: WP_010457808.1

74. 5'-nucleotidase (GMP), EC 3.1.3.5
   GMP + H2O -> Guanosine + Phosphate  (periplasm)
   Genes: WP_010457808.1

75. Nucleoside-triphosphatase (GTP), EC 3.6.5.6
   GTP + H2O -> GDP + H+ + Phosphate  (cytosol)
   Genes: WP_010463515.1

76. Nucleoside triphosphate pyrophosphorylase (gtp), EC 3.6.1.8
   GTP + H2O -> GMP + H+ + Diphosphate  (cytosol)
   Genes: WP_050812517.1

77. Ribonucleoside-diphosphate reductase (ADP), EC 1.17.4.1
   ADP + Reduced thioredoxin -> DADP + H2O + Oxidized thioredoxin  (cytosol)
   Genes: WP_008906761.1 or WP_010462998.1 or (WP_010459607.1 and WP_010459609.1)

78. Deoxyadenylate kinase, EC 2.7.4.3
   ATP + DAMP <-> ADP + DADP  (cytosol)
   Genes: WP_010458805.1 or WP_010462701.1

79. Nucleoside-diphosphate kinase (ATP:dADP), EC 2.7.4.6
   ATP + DADP <-> ADP + DATP  (cytosol)
   Genes: WP_010458805.1 or WP_010464162.1

80. Nucleoside triphosphate pyrophosphorylase (datp), EC 3.6.1.19
   DATP + H2O -> DAMP + H+ + Diphosphate  (cytosol)
   Genes: WP_010461940.1

81. 5'-nucleotidase (dAMP), EC 3.1.3.89
   DAMP + H2O -> Deoxyadenosine + Phosphate  (cytosol)
   Genes: WP_010464148.1 or WP_050812535.1

82. Deoxyadenosine deaminase, EC 3.5.4.4
   Deoxyadenosine + H+ + H2O -> Deoxyinosine + Ammonium  (cytosol)
   Genes: WP_010461646.1

83. Ribonucleoside-diphosphate reductase (GDP), EC 1.17.4.1
   GDP + Reduced thioredoxin -> DGDP + H2O + Oxidized thioredoxin  (cytosol)
   Genes: WP_008906761.1 or WP_010462998.1 or (WP_010459607.1 and WP_010459609.1)

84. Deoxyguanylate kinase (dGMP:ATP), EC 2.7.4.8
   ATP + DGMP <-> ADP + DGDP  (cytosol)
   Genes: WP_010461851.1

85. Nucleoside-diphosphate kinase (ATP:dGDP), EC 2.7.4.6
   ATP + DGDP <-> ADP + DGTP  (cytosol)
   Genes: WP_010458805.1 or WP_010464162.1

86. Nucleoside triphosphate pyrophosphorylase (dgtp), EC 3.6.1.19
   DGTP + H2O -> DGMP + H+ + Diphosphate  (cytosol)
   Genes: WP_050812517.1

87. 5'-nucleotidase (dGMP), EC 3.1.3.89
   DGMP + H2O -> Deoxyguanosine + Phosphate  (cytosol)
   Genes: WP_010464148.1 or WP_050812535.1

88. Nucleoside triphosphate tripolyhydrolase, EC 3.1.5.1
   DGTP + H2O -> Deoxyguanosine + Inorganic triphosphate  (cytosol)
   Genes: WP_029413905.1

89. Ribonucleoside-diphosphate reductase (UDP), EC 1.17.4.1
   Reduced thioredoxin + UDP -> DUDP + H2O + Oxidized thioredoxin  (cytosol)
   Genes: WP_008906761.1 or WP_010462998.1 or (WP_010459607.1 and WP_010459609.1)

90. Ribonucleoside triphosphate reductase  ATP, EC 1.17.4.2
   ATP + Reduced thioredoxin -> DATP + H2O + Oxidized thioredoxin  (cytosol)
   Genes: WP_085940292.1

91. Ribonucleoside triphosphate reductase  GTP, EC 1.17.4.2
   GTP + Reduced thioredoxin -> DGTP + H2O + Oxidized thioredoxin  (cytosol)
   Genes: WP_085940292.1

92. DCTP deaminase, EC 3.5.4.13
   DCTP + H+ + H2O -> DUTP + Ammonium  (cytosol)
   Genes: WP_010461637.1

93. Nucleoside-diphosphate kinase (ATP:CDP), EC 2.7.4.6
   ATP + CDP <-> ADP + CTP  (cytosol)
   Genes: WP_010458805.1 or WP_010464162.1

94. Nucleoside-triphosphatase (CTP), EC 3.6.1.5
   CTP + H2O -> CDP + H+ + Phosphate  (cytosol)
   Genes: WP_010463515.1

95. Ribonucleoside-diphosphate reductase (CDP), EC 1.17.4.1
   CDP + Reduced thioredoxin -> DCDP + H2O + Oxidized thioredoxin  (cytosol)
   Genes: WP_008906761.1 or WP_010462998.1 or (WP_010459607.1 and WP_010459609.1)

96. Nucleoside-diphosphate kinase (ATP:dCDP), EC 2.7.4.6
   ATP + DCDP <-> ADP + DCTP  (cytosol)
   Genes: WP_010458805.1 or WP_010464162.1

97. Nucleoside triphosphate pyrophosphorylase (dctp), EC 3.6.1.65
   DCTP + H2O -> DCMP + H+ + Diphosphate  (cytosol)
   Genes: WP_010459031.1

98. 5'-nucleotidase (dCMP), EC 3.1.3.89
   DCMP + H2O -> Deoxycytidine + Phosphate  (cytosol)
   Genes: WP_010464148.1 or WP_050812535.1

99. Nucleoside triphosphate pyrophosphorylase (ctp), EC 3.6.1.8
   CTP + H2O -> CMP + H+ + Diphosphate  (cytosol)
   Genes: WP_010459031.1

100. Ribonucleoside triphosphate reductase  CTP, EC 1.17.4.2
   CTP + Reduced thioredoxin -> DCTP + H2O + Oxidized thioredoxin  (cytosol)
   Genes: WP_085940292.1

Genes: WP_050812535.1, WP_010461646.1, WP_010458805.1, WP_029414147.1, WP_010461758.1, WP_010464370.1, WP_010466449.1, WP_010458934.1, WP_010462167.1, WP_010464886.1, WP_010462791.1, WP_010461598.1, WP_010463763.1, WP_010458714.1, WP_010461209.1, WP_010462701.1, WP_010461637.1, WP_010461851.1, WP_010457881.1, WP_010458550.1, WP_010458961.1, WP_010459159.1, WP_010459603.1, WP_010459790.1, WP_010460760.1, WP_010460946.1, WP_010461668.1, WP_010462331.1, WP_010462334.1, WP_010463524.1, WP_010463596.1, WP_010463669.1, WP_010463761.1, WP_010465583.1, WP_010466233.1, WP_010466627.1, WP_029412971.1, WP_035198023.1, WP_081474635.1, WP_010465541.1, WP_010458326.1, WP_010464008.1, WP_010461638.1, WP_010461735.1, WP_010464186.1, WP_010460783.1, WP_010461796.1, WP_029413362.1, WP_010461666.1, WP_081474601.1, WP_010464162.1, WP_010462177.1, WP_010460526.1, WP_010464148.1, WP_010457808.1, WP_010463515.1, WP_050812517.1, WP_010461841.1, WP_010459031.1, WP_010461940.1, WP_029413905.1, WP_010461737.1, WP_008906761.1, WP_010462998.1, WP_010459607.1, WP_010459609.1, WP_085940292.1, WP_010457760.1, WP_010465068.1, WP_010457839.1, WP_010458732.1, WP_010459505.1